Pathway: Glycolysis / Gluconeogenesis - Mycolicibacterium sarraceniae
KEGG pathway msar00010
Organism: Mycolicibacterium sarraceniae (Prokaryotes > Bacteria > Actinomycetota > Mycolicibacterium)
Projected from a reference pathway through KEGG orthologs, so not all of it need apply to this organism.
Class: Metabolism > Carbohydrate metabolism

Glycolysis is the process of converting glucose into pyruvate and generating small amounts of ATP (energy) and NADH (reducing power). It is a central pathway that produces important precursor metabolites: six-carbon compounds of glucose-6P and fructose-6P and three-carbon compounds of glycerone-P, glyceraldehyde-3P, glycerate-3P, phosphoenolpyruvate, and pyruvate. Acetyl-CoA, another important precursor metabolite, is produced by oxidative decarboxylation of pyruvate. When the enzyme genes of this pathway are examined in completely sequenced genomes, the reaction steps of three-carbon compounds from glycerone-P to pyruvate form a conserved core module, which is found in almost all organisms and which sometimes contains operon structures in bacterial genomes. Gluconeogenesis is a synthesis pathway of glucose from noncarbohydrate precursors. It is essentially a reversal of glycolysis with minor variations of alternative paths.

Glycolysis (Embden-Meyerhof pathway), glucose => pyruvate (module M00001, complete in this genome):
1. alpha-D-Glucose => alpha-D-Glucose 6-phosphate. ATP + alpha-D-Glucose <=> ADP + alpha-D-Glucose 6-phosphate (R01786, EC 2.7.1.2). Catalysed by glucokinase: MSAR_25200. Alternatively: Polyphosphate + alpha-D-Glucose <=> Polyphosphate + alpha-D-Glucose 6-phosphate (R02189, EC 2.7.1.63). Catalysed by polyphosphate glucokinase: MSAR_33670.
2. alpha-D-Glucose 6-phosphate <=> D-Fructose 6-phosphate (R13199, EC 5.3.1.9). Catalysed by glucose-6-phosphate isomerase: pgi (MSAR_07800).
3. D-Fructose 6-phosphate => D-Fructose 1,6-bisphosphate. ATP + D-Fructose 6-phosphate <=> ADP + D-Fructose 1,6-bisphosphate (R00756, EC 2.7.1.11). Catalysed by ATP-dependent phosphofructokinase / diphosphate-dependent phosphofructokinase: MSAR_00250, MSAR_48880.
4. D-Fructose 1,6-bisphosphate <=> Glycerone phosphate + D-Glyceraldehyde 3-phosphate (R01068, EC 4.1.2.13). Catalysed by fructose-bisphosphate aldolase, class I: MSAR_05640; fructose-bisphosphate aldolase, class II: fbaA (MSAR_21390).
5. Glycerone phosphate <=> D-Glyceraldehyde 3-phosphate. D-Glyceraldehyde 3-phosphate <=> Glycerone phosphate (R01015, EC 5.3.1.1). Catalysed by triosephosphate isomerase (TIM): tpiA (MSAR_44320).
6. D-Glyceraldehyde 3-phosphate <=> 3-Phospho-D-glyceroyl phosphate. D-Glyceraldehyde 3-phosphate + Orthophosphate + NAD+ <=> 3-Phospho-D-glyceroyl phosphate + NADH + H+ (R01061, EC 1.2.1.12). Catalysed by glyceraldehyde 3-phosphate dehydrogenase (phosphorylating): gapA (MSAR_44340).
7. 3-Phospho-D-glyceroyl phosphate <=> 3-Phospho-D-glycerate. ATP + 3-Phospho-D-glycerate <=> ADP + 3-Phospho-D-glyceroyl phosphate (R01512, EC 2.7.2.3). Catalysed by phosphoglycerate kinase: pgk (MSAR_44330).
8. 3-Phospho-D-glycerate <=> 2-Phospho-D-glycerate. 2-Phospho-D-glycerate <=> 3-Phospho-D-glycerate (R01518, EC 5.4.2.11). Catalysed by 2,3-bisphosphoglycerate-dependent phosphoglycerate mutase: gpmA (MSAR_22950).
9. 2-Phospho-D-glycerate <=> Phosphoenolpyruvate. 2-Phospho-D-glycerate <=> Phosphoenolpyruvate + H2O (R00658, EC 4.2.1.11). Catalysed by enolase 1/2/3: eno (MSAR_06660).
10. Phosphoenolpyruvate => Pyruvate. ATP + Pyruvate <=> ADP + Phosphoenolpyruvate (R00200, EC 2.7.1.40). Catalysed by pyruvate kinase: pyk (MSAR_43180).

Gluconeogenesis, oxaloacetate => fructose-6P (module M00003, complete in this genome):
1. Oxaloacetate => Phosphoenolpyruvate. GTP + Oxaloacetate <=> GDP + Phosphoenolpyruvate + CO2 (R00431, EC 4.1.1.32). Catalysed by phosphoenolpyruvate carboxykinase (GTP): pckG (MSAR_18400). Alternatively: ITP + Oxaloacetate <=> IDP + Phosphoenolpyruvate + CO2 (R00726, EC 4.1.1.32). Catalysed by phosphoenolpyruvate carboxykinase (GTP): pckG.
2. Phosphoenolpyruvate <=> 2-Phospho-D-glycerate. Reaction R00658 (eno), as in step 9 of module M00001.
3. 2-Phospho-D-glycerate <=> 3-Phospho-D-glycerate. Reaction R01518 (gpmA), as in step 8 of module M00001.
4. 3-Phospho-D-glycerate <=> 3-Phospho-D-glyceroyl phosphate. Reaction R01512 (pgk), as in step 7 of module M00001.
5. 3-Phospho-D-glyceroyl phosphate <=> D-Glyceraldehyde 3-phosphate. Reaction R01061 (gapA), as in step 6 of module M00001.
6. D-Glyceraldehyde 3-phosphate <=> Glycerone phosphate. Reaction R01015 (tpiA), as in step 5 of module M00001.
7. Glycerone phosphate + D-Glyceraldehyde 3-phosphate <=> D-Fructose 1,6-bisphosphate. Reaction R01068 (MSAR_05640, fbaA), as in step 4 of module M00001.
8. D-Fructose 1,6-bisphosphate => D-Fructose 6-phosphate. D-Fructose 1,6-bisphosphate + H2O <=> D-Fructose 6-phosphate + Orthophosphate (R00762, EC 3.1.3.11). Catalysed by fructose-1,6-bisphosphatase II: glpX (MSAR_26860).

Pyruvate oxidation, pyruvate => acetyl-CoA (module M00307, complete in this genome):
1. Pyruvate + Thiamin diphosphate => 2-(alpha-Hydroxyethyl)thiamine diphosphate. Pyruvate + Thiamin diphosphate <=> 2-(alpha-Hydroxyethyl)thiamine diphosphate + CO2 (R00014, EC 1.2.4.1). Catalysed by pyruvate dehydrogenase E1 component: aceE (MSAR_35210).
2. 2-(alpha-Hydroxyethyl)thiamine diphosphate + Enzyme N6-(lipoyl)lysine <=> [Dihydrolipoyllysine-residue acetyltransferase] S-acetyldihydrolipoyllysine + Thiamin diphosphate (R03270, EC 1.2.4.1). Catalysed by pyruvate dehydrogenase E1 component: aceE.
3. [Dihydrolipoyllysine-residue acetyltransferase] S-acetyldihydrolipoyllysine <=> Acetyl-CoA + Enzyme N6-(dihydrolipoyl)lysine. Acetyl-CoA + Enzyme N6-(dihydrolipoyl)lysine <=> CoA + [Dihydrolipoyllysine-residue acetyltransferase] S-acetyldihydrolipoyllysine (R02569, EC 2.3.1.12). Catalysed by pyruvate dehydrogenase E2 component (dihydrolipoyllysine-residue acetyltransferase): MSAR_35670.
Alternative to steps 1-3: Pyruvate => Acetyl-CoA. Pyruvate + CoA + NAD+ <=> Acetyl-CoA + CO2 + NADH + H+ (R00209, EC 1.2.1.104). Catalysed by pyruvate dehydrogenase E1 component: aceE; dihydrolipoyl dehydrogenase: lpdA (MSAR_22600); pyruvate dehydrogenase E2 component (dihydrolipoyllysine-residue acetyltransferase): MSAR_35670. Alternatively: 2 Reduced ferredoxin + Acetyl-CoA + CO2 + 2 H+ <=> 2 Oxidized ferredoxin + Pyruvate + CoA (R01196, EC 1.2.7.11). Catalysed by 2-oxoglutarate/2-oxoacid ferredoxin oxidoreductase subunit alpha: MSAR_46570; 2-oxoglutarate/2-oxoacid ferredoxin oxidoreductase subunit beta: orB (MSAR_46560).
4. Enzyme N6-(dihydrolipoyl)lysine <=> Enzyme N6-(lipoyl)lysine. Enzyme N6-(dihydrolipoyl)lysine + NAD+ <=> Enzyme N6-(lipoyl)lysine + NADH + H+ (R07618, EC 1.8.1.4). Catalysed by dihydrolipoyl dehydrogenase: lpdA.

Further reactions:
alpha-D-Glucose <=> beta-D-Glucose (R01602, EC 5.1.3.3). Catalysed by aldose 1-epimerase: MSAR_21140.
beta-D-Glucose => beta-D-Glucose 6-phosphate. ATP + beta-D-Glucose <=> ADP + beta-D-Glucose 6-phosphate (R01600, EC 2.7.1.2). Catalysed by glucokinase: MSAR_25200.
beta-D-Glucose => beta-D-Glucose 6-phosphate. Polyphosphate + beta-D-Glucose <=> Polyphosphate + beta-D-Glucose 6-phosphate (R02187, EC 2.7.1.63). Catalysed by polyphosphate glucokinase: MSAR_33670.
alpha-D-Glucose 6-phosphate <=> beta-D-Glucose 6-phosphate (R02739, EC 5.3.1.9). Catalysed by glucose-6-phosphate isomerase: pgi.
alpha-D-Glucose 6-phosphate <=> beta-D-Fructose 6-phosphate (R02740, EC 5.3.1.9). Catalysed by glucose-6-phosphate isomerase: pgi.
D-Fructose 6-phosphate <=> D-Fructose 1,6-bisphosphate. Diphosphate + D-Fructose 6-phosphate <=> Orthophosphate + D-Fructose 1,6-bisphosphate (R00764, EC 2.7.1.90). Catalysed by ATP-dependent phosphofructokinase / diphosphate-dependent phosphofructokinase: MSAR_00250, MSAR_48880.
Acetyl-CoA => Acetate. ATP + Acetate + CoA <=> ADP + Acetyl-CoA + Orthophosphate (R00229, EC 6.2.1.13). Catalysed by acetate---CoA ligase (ADP-forming): MSAR_26370.
Acetate => Acetyl-CoA. ATP + Acetate + CoA <=> AMP + Diphosphate + Acetyl-CoA (R00235, EC 6.2.1.1). Catalysed by acetyl-CoA synthetase: MSAR_11810.
Acetaldehyde <=> Acetate. Acetaldehyde + NAD+ + H2O <=> Acetate + NADH + H+ (R00710, EC 1.2.1.3). Catalysed by aldehyde dehydrogenase (NAD+): MSAR_09990, MSAR_17670, MSAR_18700, MSAR_31020, MSAR_38490.
Acetaldehyde <=> Acetate. Acetaldehyde + NADP+ + H2O <=> Acetate + NADPH + H+ (R00711, EC 1.2.1.-). Catalysed by aldehyde dehydrogenase: MSAR_22560.
Ethanol <=> Acetaldehyde. Ethanol + NADP+ <=> Acetaldehyde + NADPH + H+ (R00746, EC 1.1.1.2). Catalysed by alcohol dehydrogenase (NADP+): adhC2 (MSAR_00590).
Ethanol <=> Acetaldehyde. Ethanol + NAD+ <=> Acetaldehyde + NADH + H+ (R00754, EC 1.1.1.1). Catalysed by S-(hydroxymethyl)glutathione dehydrogenase / alcohol dehydrogenase: MSAR_10060; acetaldehyde dehydrogenase / alcohol dehydrogenase: MSAR_18780.
D-Glucose 1-phosphate <=> alpha-D-Glucose 6-phosphate (R00959, EC 5.4.2.2). Catalysed by phosphoglucomutase: pgm (MSAR_01600).
D-Glucose => alpha-D-Glucose 6-phosphate. Protein N(pi)-phospho-L-histidine + D-Glucose <=> Protein histidine + alpha-D-Glucose 6-phosphate (R02738, EC 2.7.1.199). Catalysed by sugar PTS system EIIA component: MSAR_14420.
Salicin => Salicin 6-phosphate. Protein N(pi)-phospho-L-histidine + Salicin <=> Protein histidine + Salicin 6-phosphate (R04394, EC 2.7.1.-). Catalysed by sugar PTS system EIIA component: MSAR_14420.
Arbutin => Arbutin 6-phosphate. Protein N(pi)-phospho-L-histidine + Arbutin <=> Protein histidine + Arbutin 6-phosphate (R05132, EC 2.7.1.-). Catalysed by sugar PTS system EIIA component: MSAR_14420.

Compounds on the reference map, across all species:
Pyruvate; Acetyl-CoA; D-Glucose; Acetate; Oxaloacetate; Thiamin diphosphate; Phosphoenolpyruvate; Acetaldehyde; D-Fructose 6-phosphate; D-Glucose 1-phosphate; Glycerone phosphate; D-Glyceraldehyde 3-phosphate; (S)-Lactate; 3-Phospho-D-glycerate; beta-D-Glucose; 3-Phospho-D-glyceroyl phosphate; alpha-D-Glucose; D-Fructose 1,6-bisphosphate; Ethanol; 2-Phospho-D-glycerate; alpha-D-Glucose 6-phosphate; 2,3-Bisphospho-D-glycerate; beta-D-Glucose 6-phosphate; Salicin; 2-(alpha-Hydroxyethyl)thiamine diphosphate; Arbutin; Arbutin 6-phosphate; Salicin 6-phosphate; Enzyme N6-(lipoyl)lysine; Enzyme N6-(dihydrolipoyl)lysine; [Dihydrolipoyllysine-residue acetyltransferase] S-acetyldihydrolipoyllysine

Modules complete in this genome:
Glycolysis, core module involving three-carbon compounds (M00002)
Gluconeogenesis, oxaloacetate => fructose-6P (M00003)
Glycolysis (Embden-Meyerhof pathway), glucose => pyruvate (M00001)
Pyruvate oxidation, pyruvate => acetyl-CoA (M00307)

Related pathways:
Citrate cycle (TCA cycle); Pentose phosphate pathway; Starch and sucrose metabolism; Pyruvate metabolism; Propanoate metabolism; Carbon fixation by Calvin cycle
